A KEGG organism pathway
Organism: Christiangramia flava (Prokaryotes > Bacteria > Bacteroidota > Christiangramia)
The steps and any description are KEGG's general ones. This genome's genes are matched to them by orthology.

[Reactions]
* beta-Alanine => Pantothenate. ATP + (R)-Pantoate + beta-Alanine <=> AMP + Diphosphate + Pantothenate (R02473, EC 6.3.2.1). Catalysed by pantoate--beta-alanine ligase: GRFL_1704.
* L-Aspartate => beta-Alanine. L-Aspartate <=> beta-Alanine + CO2 (R00489, EC 4.1.1.11). Catalysed by aspartate 1-decarboxylase: GRFL_1703.
* 3-Aminopropanal => beta-Alanine. 3-Aminopropanal + NAD+ + H2O <=> beta-Alanine + NADH + H+ (R00904, EC 1.2.1.3). Catalysed by aldehyde dehydrogenase (NAD+): GRFL_2189.
* 4-Aminobutyraldehyde => 4-Aminobutanoate. 4-Aminobutyraldehyde + NAD+ + H2O <=> 4-Aminobutanoate + NADH + H+ (R02549, EC 1.2.1.3). Catalysed by aldehyde dehydrogenase (NAD+): GRFL_2189.

Name of this pathway: beta-Alanine metabolism - Christiangramia flava
KEGG pathway gfl00410
Class: Metabolism > Metabolism of other amino acids
